Organism: Hordeum vulgare
Source: MapMan bin assignment (PLAZA 5.0)

Genes assigned to this bin (5):
Horvu_MOREX_2H01G262200, Horvu_MOREX_3H01G724300, Horvu_MOREX_5H01G267900, Horvu_MOREX_7H01G254000, Horvu_MOREX_7H01G415400

MapMan bin: Protein modification > phosphorylation > TKL protein kinase superfamily > protein kinase (LRR-I)
Identifier: 18.4.1.1
Parent bin: Protein modification > phosphorylation > TKL protein kinase superfamily
